One subsystem of EMBL GEMs Millionella massiliensis Marseille P3215, a genome-scale metabolic model of Millionella massiliensis Marseille P3215: 46 reactions and 22 genes.
The model file names no subsystems; reactions are grouped by the subsystem or pathway that their identifiers have in BiGG, VMH, KEGG or MetaCyc, so a group may be only a fragment of its pathway.

1. 3  AMP transport inout via proton symport
   3'-AMP [extracellular space] + H+ [extracellular space] <-> H+ [cytosol] + 3'-AMP [cytosol]

2. L arabinitol transport via passive diffusion
   L Arabinitol [extracellular space] <-> L Arabinitol [cytosol]

3. L aspartate reversible transport via proton symport
   L-Aspartate [extracellular space] + H+ [extracellular space] <-> L-Aspartate [cytosol] + H+ [cytosol]
   Genes: WP_071134649.1

4. Calcium efflux  via ABC system, EC 3.6.3, 3.6.3.8
   ATP [cytosol] + Calcium [cytosol] + H2O [cytosol] -> ADP [cytosol] + H+ [cytosol] + Phosphate [cytosol] + Calcium [extracellular space]
   Genes: WP_071134480.1

5. Cadminum transport out via antiport
   Cadmium [cytosol] + H+ [extracellular space] + Potassium [extracellular space] -> H+ [cytosol] + Potassium [cytosol] + Cadmium [extracellular space]
   Genes: WP_071135056.1

6. Oligo-cellulose (6) transport via ABC system
   ATP [cytosol] + H2O [cytosol] + Cellulose (n=6 repeating units) [extracellular space] -> ADP [cytosol] + H+ [cytosol] + Phosphate [cytosol] + Cellulose (n=6 repeating units) [cytosol]

7. Choline sulfate transport in via ABC system
   ATP [cytosol] + H2O [cytosol] + Choline sulfate [extracellular space] -> ADP [cytosol] + H+ [cytosol] + Phosphate [cytosol] + Choline sulfate [cytosol]

8. Citrate transport in via Ni complex
   Citrate [extracellular space] + H+ [extracellular space] + Nickel [extracellular space] -> Citrate [cytosol] + H+ [cytosol] + Nickel [cytosol]

9. Chromate transport out via proton antiport
   H+ [extracellular space] + Chromate [cytosol] -> H+ [cytosol] + Chromate [extracellular space]
   Genes: WP_071135598.1

10. Copper export via ATPase, EC 3.6.3.4
   ATP [cytosol] + Cu2+ [cytosol] + H2O [cytosol] -> ADP [cytosol] + H+ [cytosol] + Phosphate [cytosol] + Cu2+ [extracellular space]
   Genes: WP_071134027.1

11. Cys Gly transport in via symport
   Cys-Gly [extracellular space] + H+ [extracellular space] -> Cys-Gly [cytosol] + H+ [cytosol]

12. L cystine transport via ABC system
   ATP [cytosol] + H2O [cytosol] + L-Cystathionine [extracellular space] -> ADP [cytosol] + L-Cystathionine [cytosol] + H+ [cytosol] + Phosphate [cytosol]

13. Dodecanoate transport via proton symport
   Dodecanoate (n-C12:0) [periplasm] + H+ [periplasm] -> Dodecanoate (n-C12:0) [cytosol] + H+ [cytosol]

14. Iron (II) transport via ABC system
   ATP [cytosol] + H2O [cytosol] + Fe2+ [extracellular space] -> ADP [cytosol] + Fe2+ [cytosol] + H+ [cytosol] + Phosphate [cytosol]
   Genes: WP_071133572.1 or WP_071135227.1

15. Folate transport via proton simport
   H+ [extracellular space] + Folate [extracellular space] <-> H+ [cytosol] + Folate [cytosol]

16. D galactose transport in via proton symport
   D-Galactose [extracellular space] + H+ [extracellular space] -> D-Galactose [cytosol] + H+ [cytosol]
   Genes: WP_071134487.1

17. Galactitol transport via PEP:Pyr PTS
   Phosphoenolpyruvate [cytosol] + Galactitol [extracellular space] -> Galactitol 1-phosphate [cytosol] + Pyruvate [cytosol]

18. D-galacturonate transport via proton symport, reversible
   D-Galacturonate [extracellular space] + H+ [extracellular space] <-> D-Galacturonate [cytosol] + H+ [cytosol]
   Genes: WP_071133684.1

19. D-glucuronate transport via proton symport, reversible
   D-Glucuronate [extracellular space] + H+ [extracellular space] <-> D-Glucuronate [cytosol] + H+ [cytosol]
   Genes: WP_071133684.1

20. Glucan transport via ATP transporter
   ATP [cytosol] + H2O [cytosol] + Beta-1,3/1,4-glucan (Barley, n=6, Glc beta1->3,4 Glc) [extracellular space] -> ADP [cytosol] + H+ [cytosol] + Phosphate [cytosol] + Beta-1,3/1,4-glucan (Barley, n=6, Glc beta1->3,4 Glc) [cytosol]

21. Glucan transport via ATP transporter
   ATP [cytosol] + H2O [cytosol] + Beta-1,3/1,4-glucan (Barley, n=4, Glc beta1->3,4 Glc) [extracellular space] -> ADP [cytosol] + H+ [cytosol] + Phosphate [cytosol] + Beta-1,3/1,4-glucan (Barley, n=4, Glc beta1->3,4 Glc) [cytosol]

22. L glutamate transport via proton symport  reversible
   L-Glutamate [extracellular space] + H+ [extracellular space] <-> L-Glutamate [cytosol] + H+ [cytosol]
   Genes: WP_071134649.1

23. Na+/glutamate symport
   L-Glutamate [extracellular space] + Sodium [extracellular space] -> L-Glutamate [cytosol] + Sodium [cytosol]
   Genes: WP_071134649.1

24. Hexadecanoate transport via proton symport
   H+ [periplasm] + Hexadecanoate (n-C16:0) [periplasm] -> H+ [cytosol] + Hexadecanoate (n-C16:0) [cytosol]

25. Ydroxyphenylacetate transport in via proton symporter
   H+ [extracellular space] + 4-Hydroxyphenylacetate [extracellular space] <-> H+ [cytosol] + 4-Hydroxyphenylacetate [cytosol]

26. Inositol transport in via proton symport
   H+ [extracellular space] + Myo-Inositol [extracellular space] <-> H+ [cytosol] + Myo-Inositol [cytosol]

27. Laminoribiose transport via ABC-transporter
   ATP [cytosol] + H2O [cytosol] + Laminaribiose [extracellular space] -> ADP [cytosol] + H+ [cytosol] + Phosphate [cytosol] + Laminaribiose [cytosol]

28. Malate HNa lactate antiporter
   L-Lactate [cytosol] + Sodium [cytosol] + 2 H+ [extracellular space] + L-Malate [extracellular space] -> 2 H+ [cytosol] + L-Malate [cytosol] + L-Lactate [extracellular space] + Sodium [extracellular space]
   Genes: WP_071134942.1

29. MALTHPabc
   ATP [cytosol] + H2O [cytosol] + Maltoheptaose [extracellular space] -> ADP [cytosol] + H+ [cytosol] + Maltoheptaose [cytosol] + Phosphate [cytosol]

30. Mannotetraose transport via ABC transporter
   ATP [cytosol] + H2O [cytosol] + Mannotetraose [extracellular space] -> ADP [cytosol] + H+ [cytosol] + Phosphate [cytosol] + Mannotetraose [cytosol]

31. O-antigen unit (O5) translocase
   H+ [periplasm] + Undecaprenyl diphosphate galactose-rhamnose-mannose-abequose-acetyl [cytosol] -> H+ [cytosol] + Undecaprenyl diphosphate galactose-rhamnose-mannose-abequose-acetyl [periplasm]

32. O-antigen unit (O5) translocase
   Undecaprenyl diphosphate galactose-rhamnose-mannose-abequose-acetyl [periplasm] -> Undecaprenyl diphosphate galactose-rhamnose-mannose-abequose-acetyl [extracellular space]

33. Octadecanoate transport via proton symport
   H+ [periplasm] + Octadecanoate (n-C18:0) [periplasm] -> H+ [cytosol] + Octadecanoate (n-C18:0) [cytosol]

34. Octadecenoate transport via proton symport
   H+ [periplasm] + Octadecenoate (n-C18:1) [periplasm] -> H+ [cytosol] + Octadecenoate (n-C18:1) [cytosol]

35. Phosphate transport via ABC system, EC 3.6.3.27
   ATP [cytosol] + H2O [cytosol] + Phosphate [extracellular space] -> ADP [cytosol] + H+ [cytosol] + 2 Phosphate [cytosol]
   Genes: WP_071135632.1 or (WP_071135411.1 and WP_071135412.1 and WP_071135413.1 and WP_071135632.1)

36. Phosphate transport in/out via three Na+ symporter
   3 Sodium [extracellular space] + Phosphate [extracellular space] -> 3 Sodium [cytosol] + Phosphate [cytosol]
   Genes: WP_071134846.1

37. Raffinose transport in via proton symport
   H+ [extracellular space] + Raffinose [extracellular space] -> H+ [cytosol] + Raffinose [cytosol]

38. Ferredoxin:NAD oxidoreductase ( 2 protons traslocation)
   3 H+ [cytosol] + NAD+ [cytosol] + Ferredoxin (reduced form 4:2) [cytosol] -> NADH [cytosol] + 2 H+ [extracellular space] + Ferredoxin (oxidized form 4:2) [cytosol]
   Genes: WP_071134004.1 and WP_071134005.1 and WP_071134008.1 and WP_071134009.1 and WP_083377541.1 and WP_083377735.1

39. Spermidine transport via ABC system, EC 3.6.3.31
   ATP [cytosol] + H2O [cytosol] + Spermidine [extracellular space] -> ADP [cytosol] + H+ [cytosol] + Phosphate [cytosol] + Spermidine [cytosol]

40. Sulfur diffusion
   Sulfur [extracellular space] <-> Sulfur [cytosol]
   Genes: none (spontaneous)

41. Tetradecanoate transport via proton symport
   H+ [periplasm] + Tetradecanoate (n-C14:0) [periplasm] -> H+ [cytosol] + Tetradecanoate (n-C14:0) [cytosol]

42. Xylotriose ABC transport
   ATP [cytosol] + H2O [cytosol] + Xylotriose [extracellular space] -> ADP [cytosol] + H+ [cytosol] + Phosphate [cytosol] + Xylotriose [cytosol]

43. Oligo-xylan ABC transport
   ATP [cytosol] + H2O [cytosol] + Xylan (4 backbone units, 1 glcur side chain) [extracellular space] -> ADP [cytosol] + H+ [cytosol] + Phosphate [cytosol] + Xylan (4 backbone units, 1 glcur side chain) [cytosol]

44. Xylobiose ABC transport
   ATP [cytosol] + H2O [cytosol] + Xylobiose [extracellular space] -> ADP [cytosol] + H+ [cytosol] + Phosphate [cytosol] + Xylobiose [cytosol]

45. D-xylose transport in via proton symport
   H+ [extracellular space] + D-Xylose [extracellular space] -> H+ [cytosol] + D-Xylose [cytosol]
   Genes: WP_071134076.1

46. Zinc transport out via antiport
   Zinc [cytosol] + H+ [extracellular space] + Potassium [extracellular space] -> H+ [cytosol] + Potassium [cytosol] + Zinc [extracellular space]
   Genes: WP_071135056.1

Subsystem: Transport